# Scf00005.g963 targets

Organism: Utricularia gibba
Source: PlantRegMap
Method: promoter motif matches that lie in conserved elements or pass the FunTFBS conservation filter

Targets with a functional binding site (FunTFBS) (8):
Scf00033.g4029, Scf00039.g4578, Scf00089.g7883, Scf00170.g11419, Scf00231.g13293, Scf00343.g15883, Scf00381.g16650, Scf00489.g18531

Targets with a motif in a conserved element (17):
Scf00001.g300, Scf00001.g95, Scf00012.g1854, Scf00015.g2263, Scf00021.g2921, Scf00023.g3125, Scf00035.g4250, Scf00057.g5978, Scf00137.g10156, Scf00264.g14123, Scf00294.g14844, Scf00384.g16702, Scf00412.g17225, Scf00434.g17622, Scf00450.g17896, Scf00452.g17903, Scf01178.g24062
